L-arginine degradation via ADI pathway in Nocardia amikacinitolerans

Class: Amino-acid degradation. Proteins placed by automatic annotation (unreviewed entries).

Sub-pathway: carbamoyl phosphate from L-arginine
Step 1 of 2: arginine deiminase (EC 3.5.3.6). Genes: arcA (SAMN04244553_2539, A0A285L917)
  L-arginine + H2O = L-citrulline + NH4(+) [RHEA:19597]
